Pathway: Starch and sucrose metabolism - Paludisphaera borealis
KEGG pathway pbor00500
Organism: Paludisphaera borealis (Prokaryotes > Bacteria > Planctomycetota > Paludisphaera)
Projected from a reference pathway through KEGG orthologs, so not all of it need apply to this organism.
Class: Metabolism > Carbohydrate metabolism

Trehalose biosynthesis, D-glucose-1P => trehalose (module M00565, complete in this genome)
(1) D-Glucose 1-phosphate => ADP-glucose. ATP + D-Glucose 1-phosphate <=> Diphosphate + ADP-glucose (R00948, EC 2.7.7.27). Catalysed by glucose-1-phosphate adenylyltransferase: glgC_1 (BSF38_02994), glgC_2 (BSF38_04164).
(2) ADP-glucose => Amylose. ADP-glucose + Amylose <=> ADP + Amylose (R02421, EC 2.4.1.21). Catalysed by starch synthase: BSF38_04992.
(3) Amylose <=> Starch (R02110, EC 2.4.1.18). Catalysed by 1,4-alpha-glucan branching enzyme: BSF38_04644; 1,4-alpha-glucan branching enzyme: BSF38_05238.
(4) Starch => Maltodextrin. Starch + n H2O <=> (n+1) Maltodextrin (R11261, EC 3.2.1.68). Catalysed by isoamylase: BSF38_01066, BSF38_02412.
(5) Maltodextrin <=> 1-alpha-D-[(1->4)-alpha-D-Glucosyl](n-1)-alpha-D-glucopyranoside (R01824, EC 5.4.99.15). Catalysed by (1->4)-alpha-D-glucan 1-alpha-D-glucosylmutase: BSF38_02411.
(6) 1-alpha-D-[(1->4)-alpha-D-Glucosyl](n-1)-alpha-D-glucopyranoside => alpha,alpha-Trehalose. 1-alpha-D-[(1->4)-alpha-D-Glucosyl](n-1)-alpha-D-glucopyranoside + H2O <=> alpha,alpha-Trehalose + Maltodextrin (R11256, EC 3.2.1.141). Catalysed by maltooligosyltrehalose trehalohydrolase: BSF38_02409.

Glycogen biosynthesis, glucose-1P => glycogen/starch (module M00854, complete in this genome)
(1) D-Glucose 1-phosphate => UDP-glucose. UTP + D-Glucose 1-phosphate <=> Diphosphate + UDP-glucose (R00289, EC 2.7.7.9). Catalysed by UTP--glucose-1-phosphate uridylyltransferase: gtaB (BSF38_04632).
(2) UDP-glucose => Amylose. UDP-glucose + Amylose <=> UDP + Amylose (R00292, EC 2.4.1.11). Catalysed by glycogen synthase: BSF38_00465, BSF38_01867, BSF38_02973.
(3) From the substrate of step 1: D-Glucose 1-phosphate => ADP-glucose. Reaction R00948 (glgC_1, glgC_2), as in step 1 of module M00565.
(4) ADP-glucose => Amylose. Reaction R02421 (BSF38_04992), as in step 2 of module M00565.
(5) Amylose => Starch. Reaction R02110 (BSF38_04644, BSF38_05238), as in step 3 of module M00565.

Glycogen degradation, glycogen => glucose-6P (module M00855, partly present)
(1) Starch => D-Glucose 1-phosphate. Starch + Orthophosphate <=> Amylose + D-Glucose 1-phosphate (R02111, EC 2.4.1.1). Catalysed by glycogen phosphorylase: BSF38_02492; 4-alpha-glucanotransferase: BSF38_04927; 4-alpha-glucanotransferase: BSF38_04989.
(2) D-Glucose 1-phosphate <=> D-Glucose 6-phosphate (R08639, EC 5.4.2.2). Catalysed by phosphoglucomutase: pgcA (BSF38_05507).

Further reactions
- D-Glucose 1-phosphate => CDP-glucose. CTP + D-Glucose 1-phosphate <=> Diphosphate + CDP-glucose (R00956, EC 2.7.7.33). Catalysed by glucose-1-phosphate cytidylyltransferase: rfbF (BSF38_10017).
- D-Glucose => D-Glucose 6-phosphate. ATP + D-Glucose <=> ADP + D-Glucose 6-phosphate (R00299, EC 2.7.1.2). Catalysed by glucokinase: glcK_1 (BSF38_00126), glcK_3 (BSF38_05599), glcK_2 (BSF38_01764).
- D-Glucose 6-phosphate <=> D-Fructose 6-phosphate (R00771, EC 5.3.1.9). Catalysed by glucose-6-phosphate isomerase: pgi (BSF38_00695).
- Cellulose => Cellodextrin. Cellulose + H2O <=> Cellulose + Cellodextrin (R11307, EC 3.2.1.4). Catalysed by endoglucanase: BSF38_00374, BSF38_02917.
- Cellodextrin <=> Cellobiose (R11308, EC 3.2.1.4). Catalysed by endoglucanase: BSF38_00374, BSF38_02917.
- Starch => D-Glucose. Starch + H2O <=> D-Glucose + Starch (R01790, EC 3.2.1.3). Catalysed by glucoamylase: BSF38_01452.
- Starch <=> Dextrin + Maltose (R02112, EC 3.2.1.1, 3.2.1.133). Catalysed by cyclomaltodextrinase / maltogenic alpha-amylase / neopullulanase: BSF38_04746; maltose alpha-D-glucosyltransferase / alpha-amylase: BSF38_05581.
- Maltose <=> alpha,alpha-Trehalose (R01557, EC 5.4.99.16). Catalysed by maltose alpha-D-glucosyltransferase / alpha-amylase: BSF38_05581.
- Maltose => D-Glucose + Amylose. Amylose + n D-Glucose <=> n Maltose (R05196, EC 2.4.1.25). Catalysed by 4-alpha-glucanotransferase: BSF38_04927; 4-alpha-glucanotransferase: BSF38_04989.
- Dextrin => D-Glucose. Dextrin + H2O <=> D-Glucose + Dextrin (R01791, EC 3.2.1.3). Catalysed by glucoamylase: BSF38_01452.
- Cyclomaltodextrin => Maltodextrin. Cyclomaltodextrin + H2O <=> Maltodextrin (R03122, EC 3.2.1.54). Catalysed by cyclomaltodextrinase / maltogenic alpha-amylase / neopullulanase: BSF38_04746.
- Maltodextrin => Maltose. Maltodextrin + H2O <=> Maltose (R11262, EC 3.2.1.1, 3.2.1.133). Catalysed by cyclomaltodextrinase / maltogenic alpha-amylase / neopullulanase: BSF38_04746; maltose alpha-D-glucosyltransferase / alpha-amylase: BSF38_05581.
- Sucrose => D-Glucose + D-Fructose. Sucrose + H2O <=> D-Fructose + D-Glucose (R00801, EC 3.2.1.26). Catalysed by beta-fructofuranosidase: BSF38_03598.
- Sucrose 6-phosphate => D-Fructose + D-Glucose 6-phosphate. Sucrose 6-phosphate + H2O <=> D-Fructose + D-Glucose 6-phosphate (R03921, EC 3.2.1.26). Catalysed by beta-fructofuranosidase: BSF38_03598.

Modules complete in this genome
- Trehalose biosynthesis, D-glucose-1P => trehalose (M00565)
- Glycogen biosynthesis, glucose-1P => glycogen/starch (M00854)
